FAD biosynthesis in Campylobacter novaezeelandiae

Class: Cofactor biosynthesis. Proteins placed by automatic annotation (unreviewed entries).

Sub-pathway: FAD from FMN
Step 1 of 1: FAD synthase (EC 2.7.7.2); riboflavin kinase (EC 2.7.1.26). Genes: DU473_07155 (A0A4Q9JSR9)
  FMN + ATP + H(+) = FAD + diphosphate [RHEA:17237]
  riboflavin + ATP = FMN + ADP + H(+) [RHEA:14357]
